Thiamine diphosphate biosynthesis in Marinomonas posidonica IVIA-Po-181

Class: Cofactor biosynthesis. Proteins placed by automatic annotation (unreviewed entries).

Sub-pathway: thiamine phosphate from 4-amino-2-methyl-5-diphosphomethylpyrimidine and 4-methyl-5-(2-phosphoethyl)-thiazole
Step 1 of 1: thiamine phosphate synthase (EC 2.5.1.3). Genes: Mar181_1952 (F6CSD6)
  2-[(2R,5Z)-2-carboxy-4-methylthiazol-5(2H)-ylidene]ethyl phosphate + 4-amino-2-methyl-5-(diphosphooxymethyl)pyrimidine + 2 H(+) = thiamine phosphate + CO2 + diphosphate [RHEA:47844]
  2-(2-carboxy-4-methylthiazol-5-yl)ethyl phosphate + 4-amino-2-methyl-5-(diphosphooxymethyl)pyrimidine + 2 H(+) = thiamine phosphate + CO2 + diphosphate [RHEA:47848]
  4-methyl-5-(2-phosphooxyethyl)-thiazole + 4-amino-2-methyl-5-(diphosphooxymethyl)pyrimidine + H(+) = thiamine phosphate + diphosphate [RHEA:22328]

Sub-pathway: thiamine diphosphate from thiamine phosphate
Step 1 of 1: thiamine-phosphate kinase (EC 2.7.4.16). Genes: thiL (Mar181_0272, F6CXM6)
  thiamine phosphate + ATP = thiamine diphosphate + ADP [RHEA:15913]

Not placed at a step:
Member: tRNA uracil 4-sulfurtransferase (EC 2.8.1.4). Genes: thiI (Mar181_2967, F6D0W2)
  [ThiI sulfur-carrier protein]-S-sulfanyl-L-cysteine + a uridine in tRNA + 2 reduced [2Fe-2S]-[ferredoxin] + ATP + H(+) = [ThiI sulfur-carrier protein]-L-cysteine + a 4-thiouridine in tRNA + 2 oxidized [2Fe-2S]-[ferredoxin] + AMP + diphosphate [RHEA:24176]
  [ThiS sulfur-carrier protein]-C-terminal Gly-Gly-AMP + S-sulfanyl-L-cysteinyl-[cysteine desulfurase] + AH2 = [ThiS sulfur-carrier protein]-C-terminal-Gly-aminoethanethioate + L-cysteinyl-[cysteine desulfurase] + A + AMP + 2 H(+) [RHEA:43340]
Member: phosphomethylpyrimidine synthase (EC 4.1.99.17). Genes: thiC (Mar181_1953, F6CSD7)
  5-amino-1-(5-phospho-beta-D-ribosyl)imidazole + S-adenosyl-L-methionine = 4-amino-2-methyl-5-(phosphooxymethyl)pyrimidine + CO + 5'-deoxyadenosine + formate + L-methionine + 3 H(+) [RHEA:24840]
Member: thiazole synthase (EC 2.8.1.10). Genes: thiG (Mar181_1950, F6CSD4)
  [ThiS sulfur-carrier protein]-C-terminal-Gly-aminoethanethioate + 2-iminoacetate + 1-deoxy-D-xylulose 5-phosphate = [ThiS sulfur-carrier protein]-C-terminal Gly-Gly + 2-[(2R,5Z)-2-carboxy-4-methylthiazol-5(2H)-ylidene]ethyl phosphate + 2 H2O + H(+) [RHEA:26297]
